EMBL GEMs Streptomyces scopuliridis RB72 NRRL B 24574: Nitrogen metabolism
Organism: Streptomyces scopuliridis RB72 NRRL B 24574
9 reactions and 7 genes.
The model file names no subsystems; reactions are grouped by the subsystem or pathway that their identifiers have in BiGG, VMH, KEGG or MetaCyc, so a group may be only a fragment of its pathway.

reaction | equation | compartment | EC | gene rule | PMID
ALLTN: Allantoinase | Allantoin + H2O -> Allantoate + H+ | cytosol | 3.5.2.5 | WP_030350587.1 | -
GLYCL_2: GLYCL 2 | CO2 + 5,10-Methylenetetrahydrofolate + Nicotinamide adenine dinucleotide - reduced + Ammonium -> Glycine + Nicotinamide adenine dinucleotide + 5,6,7,8-Tetrahydrofolate | cytosol | 2.1.2.10 | WP_030351859.1 | -
H2CO3D: Carboxylic acid dissociation | CO2 + H2O <-> Carbonic acid | cytosol | - | WP_030351279.1 or WP_030354293.1 or WP_078490820.1 | -
NO3R1bpp: Nitrate reductase (Ubiquinol-8) | Ubiquinol-8 [cytosol] + Nitrate [periplasm] -> Ubiquinone-8 [cytosol] + H2O [periplasm] + Nitrite [periplasm] | several | - | - | -
NTRIR3pp: Nitrite Reductase (Ubiquinole-8, periplasm) | 3 Ubiquinol-8 [cytosol] + 2 H+ [periplasm] + Nitrite [periplasm] -> 3 Ubiquinone-8 [cytosol] + 2 H2O [periplasm] + Ammonium [periplasm] | several | - | - | -
NODOx: Nitric oxide dioxygenase | Nicotinamide adenine dinucleotide - reduced + 2 Nitric oxide + 2 O2 -> H+ + Nicotinamide adenine dinucleotide + 2 Nitrate | cytosol | 1.14.12.17 | WP_030350408.1 | -
NAR_syn: Ferredoxin-nitrate reductase | 2 H+ + Nitrate + 2 Reduced ferredoxin -> H2O + Nitrite + 2 Oxidized ferredoxin | cytosol | 1.7.7.2 | WP_078490945.1 | -
NODOy: Nitric oxide dioxygenase | Nicotinamide adenine dinucleotide phosphate - reduced + 2 Nitric oxide + 2 O2 -> H+ + Nicotinamide adenine dinucleotide phosphate + 2 Nitrate | cytosol | 1.14.12.17 | WP_030350408.1 | -
UGLYCH: Ureidoglycolate hydrolase | 2 H+ + H2O + (-)-Ureidoglycolate -> CO2 + Glyoxylate + 2 Ammonium | cytosol | 3.5.3.19 | - | -